Glycolysis / Gluconeogenesis - Cordyceps militaris
KEGG pathway cmt00010
Organism: Cordyceps militaris (Eukaryotes > Fungi > Ascomycetes > Sordariomycetes)
Genes are placed on KEGG's reference pathway by orthology. The organism may not use every step.
Class: Metabolism > Carbohydrate metabolism

[Glycolysis (Embden-Meyerhof pathway), glucose => pyruvate (module M00001, complete in this genome)]
Step 1: alpha-D-Glucose => alpha-D-Glucose 6-phosphate. ATP + alpha-D-Glucose <=> ADP + alpha-D-Glucose 6-phosphate (R01786, EC 2.7.1.1). Catalysed by hexokinase: CCM_04625, CCM_08316, CCM_03320, CCM_06280.
Step 2: alpha-D-Glucose 6-phosphate <=> D-Fructose 6-phosphate (R13199, EC 5.3.1.9). Catalysed by glucose-6-phosphate isomerase: CCM_09292.
Step 3: D-Fructose 6-phosphate => D-Fructose 1,6-bisphosphate. ATP + D-Fructose 6-phosphate <=> ADP + D-Fructose 1,6-bisphosphate (R00756, EC 2.7.1.11). Catalysed by 6-phosphofructokinase 1: CCM_03725.
Step 4: D-Fructose 1,6-bisphosphate <=> Glycerone phosphate + D-Glyceraldehyde 3-phosphate (R01068, EC 4.1.2.13). Catalysed by fructose-bisphosphate aldolase, class II: CCM_08255, CCM_06361, CCM_00743.
Step 5: Glycerone phosphate <=> D-Glyceraldehyde 3-phosphate. D-Glyceraldehyde 3-phosphate <=> Glycerone phosphate (R01015, EC 5.3.1.1). Catalysed by triosephosphate isomerase (TIM): CCM_01674.
Step 6: D-Glyceraldehyde 3-phosphate <=> 3-Phospho-D-glyceroyl phosphate. D-Glyceraldehyde 3-phosphate + Orthophosphate + NAD+ <=> 3-Phospho-D-glyceroyl phosphate + NADH + H+ (R01061, EC 1.2.1.12). Catalysed by glyceraldehyde 3-phosphate dehydrogenase (phosphorylating): CCM_04549.
Step 7: 3-Phospho-D-glyceroyl phosphate <=> 3-Phospho-D-glycerate. ATP + 3-Phospho-D-glycerate <=> ADP + 3-Phospho-D-glyceroyl phosphate (R01512, EC 2.7.2.3). Catalysed by phosphoglycerate kinase: CCM_08269.
Step 8: 3-Phospho-D-glycerate <=> 2-Phospho-D-glycerate. 2-Phospho-D-glycerate <=> 3-Phospho-D-glycerate (R01518, EC 5.4.2.12). Catalysed by 2,3-bisphosphoglycerate-independent phosphoglycerate mutase: CCM_01016.
Step 9: 2-Phospho-D-glycerate <=> Phosphoenolpyruvate. 2-Phospho-D-glycerate <=> Phosphoenolpyruvate + H2O (R00658, EC 4.2.1.11). Catalysed by enolase 1/2/3: CCM_06659.
Step 10: Phosphoenolpyruvate => Pyruvate. ATP + Pyruvate <=> ADP + Phosphoenolpyruvate (R00200, EC 2.7.1.40). Catalysed by pyruvate kinase: CCM_06062.

[Gluconeogenesis, oxaloacetate => fructose-6P (module M00003, complete in this genome)]
Step 1: Oxaloacetate => Phosphoenolpyruvate. ATP + Oxaloacetate <=> ADP + Phosphoenolpyruvate + CO2 (R00341, EC 4.1.1.49). Catalysed by phosphoenolpyruvate carboxykinase (ATP): CCM_04470.
Step 2: Phosphoenolpyruvate <=> 2-Phospho-D-glycerate. Reaction R00658 (CCM_06659), as in step 9 of module M00001.
Step 3: 2-Phospho-D-glycerate <=> 3-Phospho-D-glycerate. Reaction R01518 (CCM_01016), as in step 8 of module M00001.
Step 4: 3-Phospho-D-glycerate <=> 3-Phospho-D-glyceroyl phosphate. Reaction R01512 (CCM_08269), as in step 7 of module M00001.
Step 5: 3-Phospho-D-glyceroyl phosphate <=> D-Glyceraldehyde 3-phosphate. Reaction R01061 (CCM_04549), as in step 6 of module M00001.
Step 6: D-Glyceraldehyde 3-phosphate <=> Glycerone phosphate. Reaction R01015 (CCM_01674), as in step 5 of module M00001.
Step 7: Glycerone phosphate + D-Glyceraldehyde 3-phosphate <=> D-Fructose 1,6-bisphosphate. Reaction R01068 (CCM_08255, CCM_06361, CCM_00743), as in step 4 of module M00001.
Step 8: D-Fructose 1,6-bisphosphate => D-Fructose 6-phosphate. D-Fructose 1,6-bisphosphate + H2O <=> D-Fructose 6-phosphate + Orthophosphate (R00762, EC 3.1.3.11). Catalysed by fructose-1,6-bisphosphatase I: CCM_00341.

[Pyruvate oxidation, pyruvate => acetyl-CoA (module M00307, complete in this genome)]
Step 1: Pyruvate + Thiamin diphosphate => 2-(alpha-Hydroxyethyl)thiamine diphosphate. Pyruvate + Thiamin diphosphate <=> 2-(alpha-Hydroxyethyl)thiamine diphosphate + CO2 (R00014, EC 1.2.4.1, 4.1.1.1). Catalysed by pyruvate dehydrogenase E1 component subunit alpha: CCM_01079; pyruvate dehydrogenase E1 component subunit beta: CCM_08657; pyruvate decarboxylase: CCM_01231, CCM_05869.
Step 2: 2-(alpha-Hydroxyethyl)thiamine diphosphate + Enzyme N6-(lipoyl)lysine <=> [Dihydrolipoyllysine-residue acetyltransferase] S-acetyldihydrolipoyllysine + Thiamin diphosphate (R03270, EC 1.2.4.1). Catalysed by pyruvate dehydrogenase E1 component subunit alpha: CCM_01079; pyruvate dehydrogenase E1 component subunit beta: CCM_08657.
Step 3: [Dihydrolipoyllysine-residue acetyltransferase] S-acetyldihydrolipoyllysine <=> Acetyl-CoA + Enzyme N6-(dihydrolipoyl)lysine. Acetyl-CoA + Enzyme N6-(dihydrolipoyl)lysine <=> CoA + [Dihydrolipoyllysine-residue acetyltransferase] S-acetyldihydrolipoyllysine (R02569, EC 2.3.1.12). Catalysed by pyruvate dehydrogenase E2 component (dihydrolipoyllysine-residue acetyltransferase): CCM_05680.
Alternative to steps 1-3: Pyruvate => Acetyl-CoA. Pyruvate + CoA + NAD+ <=> Acetyl-CoA + CO2 + NADH + H+ (R00209, EC 1.2.1.104). Catalysed by pyruvate dehydrogenase E1 component subunit alpha: CCM_01079; pyruvate dehydrogenase E1 component subunit beta: CCM_08657; dihydrolipoyl dehydrogenase: CCM_01222; pyruvate dehydrogenase E2 component (dihydrolipoyllysine-residue acetyltransferase): CCM_05680.
Step 4: Enzyme N6-(dihydrolipoyl)lysine <=> Enzyme N6-(lipoyl)lysine. Enzyme N6-(dihydrolipoyl)lysine + NAD+ <=> Enzyme N6-(lipoyl)lysine + NADH + H+ (R07618, EC 1.8.1.4). Catalysed by dihydrolipoyl dehydrogenase: CCM_01222.

[Further reactions]
alpha-D-Glucose <=> beta-D-Glucose (R01602, EC 5.1.3.3). Catalysed by aldose 1-epimerase: CCM_01020, CCM_05186.
beta-D-Glucose => beta-D-Glucose 6-phosphate. ATP + beta-D-Glucose <=> ADP + beta-D-Glucose 6-phosphate (R01600, EC 2.7.1.1). Catalysed by hexokinase: CCM_04625, CCM_08316, CCM_03320, CCM_06280.
alpha-D-Glucose 6-phosphate <=> beta-D-Glucose 6-phosphate (R02739, EC 5.1.3.15, 5.3.1.9). Catalysed by glucose-6-phosphate 1-epimerase: CCM_05987; glucose-6-phosphate isomerase: CCM_09292.
alpha-D-Glucose 6-phosphate <=> beta-D-Fructose 6-phosphate (R02740, EC 5.3.1.9). Catalysed by glucose-6-phosphate isomerase: CCM_09292.
Acetate => Acetyl-CoA. ATP + Acetate + CoA <=> AMP + Diphosphate + Acetyl-CoA (R00235, EC 6.2.1.1). Catalysed by acetyl-CoA synthetase: CCM_08870.
2-(alpha-Hydroxyethyl)thiamine diphosphate => Acetaldehyde. Acetaldehyde + Thiamin diphosphate <=> 2-(alpha-Hydroxyethyl)thiamine diphosphate (R00755, EC 4.1.1.1). Catalysed by pyruvate decarboxylase: CCM_01231, CCM_05869.
Acetaldehyde <=> Acetate. Acetaldehyde + NAD+ + H2O <=> Acetate + NADH + H+ (R00710, EC 1.2.1.3). Catalysed by aldehyde dehydrogenase (NAD+): CCM_08475, CCM_05126, CCM_08195.
(S)-Lactate <=> Pyruvate. (S)-Lactate + NAD+ <=> Pyruvate + NADH + H+ (R00703, EC 1.1.1.27). Catalysed by L-lactate dehydrogenase: CCM_08025.
Ethanol <=> Acetaldehyde. Ethanol + NADP+ <=> Acetaldehyde + NADPH + H+ (R00746, EC 1.1.1.2). Catalysed by alcohol dehydrogenase (NADP+): CCM_06364, CCM_07382, CCM_02761.
Ethanol <=> Acetaldehyde. Ethanol + NAD+ <=> Acetaldehyde + NADH + H+ (R00754, EC 1.1.1.1). Catalysed by S-(hydroxymethyl)glutathione dehydrogenase / alcohol dehydrogenase: CCM_09050; alcohol dehydrogenase, propanol-preferring: CCM_00451, CCM_02484, CCM_07377.
D-Glucose 1-phosphate <=> alpha-D-Glucose 6-phosphate (R00959, EC 5.4.2.2). Catalysed by phosphoglucomutase: CCM_02278.

[Modules complete in this genome]
Glycolysis, core module involving three-carbon compounds (M00002)
Gluconeogenesis, oxaloacetate => fructose-6P (M00003)
Glycolysis (Embden-Meyerhof pathway), glucose => pyruvate (M00001)
Pyruvate oxidation, pyruvate => acetyl-CoA (M00307)
